Peptidoglycan biosynthesis in Simkania negevensis Z

Class: Cell wall biogenesis. Proteins placed by automatic annotation (unreviewed entries).

Member: D-alanine--D-alanine ligase (EC 6.3.2.4). Genes: ddl (SNE_A10440, F8L819)
  2 D-alanine + ATP = D-alanyl-D-alanine + ADP + phosphate + H(+) [RHEA:11224]
Member: UDP-N-acetylmuramate dehydrogenase (EC 1.3.1.98). Genes: murB (SNE_A13990, F8L5F5)
  UDP-N-acetyl-alpha-D-muramate + NADP(+) = UDP-N-acetyl-3-O-(1-carboxyvinyl)-alpha-D-glucosamine + NADPH + H(+) [RHEA:12248]
Member: UDP-N-acetylmuramoyl-L-alanine--D-glutamate ligase (EC 6.3.2.9). Genes: murD (SNE_A17280, F8L9R2)
  UDP-N-acetyl-alpha-D-muramoyl-L-alanine + D-glutamate + ATP = UDP-N-acetyl-alpha-D-muramoyl-L-alanyl-D-glutamate + ADP + phosphate + H(+) [RHEA:16429]
Member: UDP-N-acetylglucosamine 1-carboxyvinyltransferase (EC 2.5.1.7). Genes: murA (SNE_A22000, F8L443)
  phosphoenolpyruvate + UDP-N-acetyl-alpha-D-glucosamine = UDP-N-acetyl-3-O-(1-carboxyvinyl)-alpha-D-glucosamine + phosphate [RHEA:18681]
Member: UDP-N-acetylmuramate--L-alanine ligase (EC 6.3.2.8). Genes: ddl (SNE_A17200, F8L9Q6)
  UDP-N-acetyl-alpha-D-muramate + L-alanine + ATP = UDP-N-acetyl-alpha-D-muramoyl-L-alanine + ADP + phosphate + H(+) [RHEA:23372]
Member: UDP-N-acetylmuramoyl-L-alanyl-D-glutamate--2,6-diaminopimelate ligase (EC 6.3.2.13). Genes: murE (SNE_A04990, F8L6M8)
  UDP-N-acetyl-alpha-D-muramoyl-L-alanyl-D-glutamate + meso-2,6-diaminopimelate + ATP = UDP-N-acetyl-alpha-D-muramoyl-L-alanyl-gamma-D-glutamyl-meso-2,6-diaminopimelate + ADP + phosphate + H(+) [RHEA:23676]
Member: UDP-N-acetylmuramoyl-tripeptide--D-alanyl-D-alanine ligase (EC 6.3.2.10). Genes: murF (SNE_A17300, F8L9R4)
  D-alanyl-D-alanine + UDP-N-acetyl-alpha-D-muramoyl-L-alanyl-gamma-D-glutamyl-meso-2,6-diaminopimelate + ATP = UDP-N-acetyl-alpha-D-muramoyl-L-alanyl-gamma-D-glutamyl-meso-2,6-diaminopimeloyl-D-alanyl-D-alanine + ADP + phosphate + H(+) [RHEA:28374]
Member: phospho-N-acetylmuramoyl-pentapeptide-transferase (EC 2.7.8.13). Genes: mraY (SNE_A17290, F8L9R3)
  UDP-N-acetyl-alpha-D-muramoyl-L-alanyl-gamma-D-glutamyl-meso-2,6-diaminopimeloyl-D-alanyl-D-alanine + di-trans,octa-cis-undecaprenyl phosphate = di-trans,octa-cis-undecaprenyl diphospho-N-acetyl-alpha-D-muramoyl-L-alanyl-D-glutamyl-meso-2,6-diaminopimeloyl-D-alanyl-D-alanine + UMP [RHEA:28386]
Member: undecaprenyldiphospho-muramoylpentapeptide beta-N-acetylglucosaminyltransferase (EC 2.4.1.227). Genes: murG (SNE_A17250, F8L9R0)
  di-trans,octa-cis-undecaprenyl diphospho-N-acetyl-alpha-D-muramoyl-L-alanyl-D-glutamyl-meso-2,6-diaminopimeloyl-D-alanyl-D-alanine + UDP-N-acetyl-alpha-D-glucosamine = di-trans,octa-cis-undecaprenyl diphospho-[N-acetyl-alpha-D-glucosaminyl-(1->4)]-N-acetyl-alpha-D-muramoyl-L-alanyl-D-glutamyl-meso-2,6-diaminopimeloyl-D-alanyl-D-alanine + UDP + H(+) [RHEA:31227]
Other members. Genes: SNE_A08000 (F8L7E6)
